Arginine biosynthesis in Solibacillus silvestris StLB046

Genome GCF_000271325.1 (Bacilli); 11 of 12 orthologous groups present.

- ArgA, N-acetylglutamate synthase (COG1246; EC 2.3.1.1): SSIL_RS04760 (WP_014822886.1, 154 aa), SSIL_RS11860 (WP_014823960.1, 151 aa), SSIL_RS12105 (WP_014824009.1, 192 aa)
- ArgJ, Glutamate N-acetyltransferase (ornithine transacetylase) (COG1364; EC 2.3.1.1;EC 2.3.1.35): SSIL_RS06265 (WP_014823094.1, 407 aa)
- ArgB, N-acetylglutamate kinase (COG0548; EC 2.7.2.8): SSIL_RS06270 (WP_014823095.1, 258 aa)
- ArgC, N-acetyl-gamma-glutamylphosphate reductase (COG0002; EC 1.2.1.38): SSIL_RS06260 (WP_014823093.1, 344 aa)
- ArgD, Acetylornithine aminotransferase (COG4992; EC 2.6.1.11;EC 2.6.1.17): SSIL_RS06275 (WP_008408241.1, 383 aa), SSIL_RS18875 (WP_014824923.1, 400 aa)
- ArgE, Acetylornithine deacetylase (COG0624; EC 3.5.1.16): SSIL_RS04140 (WP_014822779.1, 415 aa), SSIL_RS06145 (WP_014823077.1, 464 aa), SSIL_RS12235 (WP_014824035.1, 385 aa), SSIL_RS18155 (WP_008404693.1, 460 aa)
- CarA, Carbamoylphosphate synthase small subunit (COG0505; EC 6.3.5.5): SSIL_RS15900 (WP_014824533.1, 366 aa)
- CarB, Carbamoylphosphate synthase large subunit (COG0458; EC 6.3.5.5): SSIL_RS06500 (WP_014823127.1, 388 aa), SSIL_RS15895 (WP_014824532.1, 1065 aa)
- ArgF, Ornithine carbamoyltransferase (COG0078; EC 2.1.3.3): SSIL_RS06630 (WP_041865704.1, 321 aa)
- ArgG, Argininosuccinate synthase (COG0137; EC 6.3.4.5): SSIL_RS12270 (WP_008407826.1, 404 aa)
- ArgH, Argininosuccinate lyase (COG0165; EC 4.3.2.1): SSIL_RS12265 (WP_008407825.1, 457 aa), SSIL_RS19760 (WP_008407419.1, 507 aa)
Not found in this genome: ArgD (COG0160)
